LPS lipid A biosynthesis in Microvirga lotononidis

Class: Bacterial outer membrane biogenesis. Proteins placed by automatic annotation (unreviewed entries).

Member: UDP-N-acetylglucosamine diphosphorylase (EC 2.7.7.23); glucosamine-1-phosphate N-acetyltransferase (EC 2.3.1.157). Genes: glmU (MicloDRAFT_00025600, I4YY70)
  N-acetyl-alpha-D-glucosamine 1-phosphate + UTP + H(+) = UDP-N-acetyl-alpha-D-glucosamine + diphosphate [RHEA:13509]
  alpha-D-glucosamine 1-phosphate + acetyl-CoA = N-acetyl-alpha-D-glucosamine 1-phosphate + CoA + H(+) [RHEA:13725]
Member: UDP-3-O-(3-hydroxymyristoyl)glucosamine N-acyltransferase (EC 2.3.1.191). Genes: lpxD (MicloDRAFT_00021640, I4Z0E0)
  a UDP-3-O-[(3R)-3-hydroxyacyl]-alpha-D-glucosamine + a (3R)-hydroxyacyl-[ACP] = a UDP-2-N,3-O-bis[(3R)-3-hydroxyacyl]-alpha-D-glucosamine + holo-[ACP] + H(+) [RHEA:53836]
Member: lipid-A-disaccharide synthase (EC 2.4.1.182). Genes: lpxB (MicloDRAFT_00021680, I4Z0E4)
  a lipid X + a UDP-2-N,3-O-bis[(3R)-3-hydroxyacyl]-alpha-D-glucosamine = a lipid A disaccharide + UDP + H(+) [RHEA:67828]
